Pathway: Cationic antimicrobial peptide (CAMP) resistance - Neobacillus phoenicis
KEGG pathway npg01503
Organism: Neobacillus phoenicis (Prokaryotes > Bacteria > Bacilli > Neobacillus)
Derived from the reference map by orthology, which does not show that the pathway is active here.
Only part of this genome's gene assignments is listed here.
Class: Human Diseases > Drug resistance: antimicrobial

Genes:
* dltA (AA0X95_19050): D-alanine--poly(phosphoribitol) ligase subunit 1 [K03367; EC 6.1.1.13]
